A KEGG organism pathway
Organism: Gordonia sp. KTR9 (Prokaryotes > Bacteria > Actinomycetota > Gordonia)
The steps and any description are KEGG's general ones. This genome's genes are matched to them by orthology.

## Reaction sequence 1 (genes listed for only part of it)
(1) Palmitoyl-CoA => trans-Hexadec-2-enoyl-CoA. Palmitoyl-CoA + FAD <=> trans-Hexadec-2-enoyl-CoA + FADH2 (R01279, EC 1.3.3.6, 1.3.8.7, 1.3.8.8). Catalysed by acyl-CoA oxidase: KTR9_0919; acyl-CoA dehydrogenase: KTR9_0548, KTR9_0721, KTR9_0807, KTR9_1148, KTR9_1549, KTR9_3505, KTR9_3769, KTR9_4430, KTR9_4455, KTR9_4552, KTR9_4722; long-chain-acyl-CoA dehydrogenase: KTR9_0374, KTR9_0547, KTR9_1435, KTR9_2889.
(2) trans-Hexadec-2-enoyl-CoA <=> (S)-3-Hydroxyhexadecanoyl-CoA. (S)-3-Hydroxyhexadecanoyl-CoA <=> trans-Hexadec-2-enoyl-CoA + H2O (R04738, EC 4.2.1.17). Catalysed by enoyl-CoA hydratase: KTR9_0809, KTR9_3312, KTR9_4097; 3-hydroxyacyl-CoA dehydrogenase / enoyl-CoA hydratase / 3-hydroxybutyryl-CoA epimerase: KTR9_4411.
(3) (S)-3-Hydroxyhexadecanoyl-CoA <=> 3-Oxopalmitoyl-CoA. (S)-3-Hydroxyhexadecanoyl-CoA + NAD+ <=> 3-Oxopalmitoyl-CoA + NADH + H+ (R04737, EC 1.1.1.35). Catalysed by 3-hydroxyacyl-CoA dehydrogenase / enoyl-CoA hydratase / 3-hydroxybutyryl-CoA epimerase: KTR9_4411.
(4) 3-Oxopalmitoyl-CoA <=> Tetradecanoyl-CoA + Acetyl-CoA. Tetradecanoyl-CoA + Acetyl-CoA <=> CoA + 3-Oxopalmitoyl-CoA (R03991, EC 2.3.1.16). Catalysed by acetyl-CoA acyltransferase: KTR9_0376, KTR9_1437, KTR9_1550, KTR9_2584, KTR9_2791, fadA5 (KTR9_3903), fadA6 (KTR9_3922).
(5) Tetradecanoyl-CoA => trans-Tetradec-2-enoyl-CoA. Tetradecanoyl-CoA + FAD <=> trans-Tetradec-2-enoyl-CoA + FADH2 (R03990, EC 1.3.3.6, 1.3.8.7, 1.3.8.8). Catalysed by acyl-CoA oxidase: KTR9_0919; acyl-CoA dehydrogenase: KTR9_0548, KTR9_0721, KTR9_0807, KTR9_1148, KTR9_1549, KTR9_3505, KTR9_3769, KTR9_4430, KTR9_4455, KTR9_4552, KTR9_4722; long-chain-acyl-CoA dehydrogenase: KTR9_0374, KTR9_0547, KTR9_1435, KTR9_2889.
(6) trans-Tetradec-2-enoyl-CoA <=> (S)-3-Hydroxytetradecanoyl-CoA. (S)-3-Hydroxytetradecanoyl-CoA <=> trans-Tetradec-2-enoyl-CoA + H2O (R04740, EC 4.2.1.17). Catalysed by enoyl-CoA hydratase: KTR9_0809, KTR9_3312, KTR9_4097; 3-hydroxyacyl-CoA dehydrogenase / enoyl-CoA hydratase / 3-hydroxybutyryl-CoA epimerase: KTR9_4411.
(7) (S)-3-Hydroxytetradecanoyl-CoA <=> 3-Oxotetradecanoyl-CoA. (S)-3-Hydroxytetradecanoyl-CoA + NAD+ <=> 3-Oxotetradecanoyl-CoA + NADH (R04739, EC 1.1.1.35). Catalysed by 3-hydroxyacyl-CoA dehydrogenase / enoyl-CoA hydratase / 3-hydroxybutyryl-CoA epimerase: KTR9_4411.
(8) 3-Oxotetradecanoyl-CoA <=> Lauroyl-CoA + Acetyl-CoA. Lauroyl-CoA + Acetyl-CoA <=> CoA + 3-Oxotetradecanoyl-CoA (R03858, EC 2.3.1.16). Catalysed by acetyl-CoA acyltransferase: KTR9_0376, KTR9_1437, KTR9_1550, KTR9_2584, KTR9_2791, fadA5, fadA6.
(9) Lauroyl-CoA => 2-trans-Dodecenoyl-CoA. Lauroyl-CoA + FAD <=> 2-trans-Dodecenoyl-CoA + FADH2 (R03857, EC 1.3.3.6, 1.3.8.7, 1.3.8.8). Catalysed by acyl-CoA oxidase: KTR9_0919; acyl-CoA dehydrogenase: KTR9_0548, KTR9_0721, KTR9_0807, KTR9_1148, KTR9_1549, KTR9_3505, KTR9_3769, KTR9_4430, KTR9_4455, KTR9_4552, KTR9_4722; long-chain-acyl-CoA dehydrogenase: KTR9_0374, KTR9_0547, KTR9_1435, KTR9_2889.
(10) 2-trans-Dodecenoyl-CoA <=> (S)-3-Hydroxydodecanoyl-CoA. (S)-3-Hydroxydodecanoyl-CoA <=> 2-trans-Dodecenoyl-CoA + H2O (R04170, EC 4.2.1.17). Catalysed by enoyl-CoA hydratase: KTR9_0809, KTR9_3312, KTR9_4097; 3-hydroxyacyl-CoA dehydrogenase / enoyl-CoA hydratase / 3-hydroxybutyryl-CoA epimerase: KTR9_4411.
(11) (S)-3-Hydroxydodecanoyl-CoA <=> 3-Oxododecanoyl-CoA. (S)-3-Hydroxydodecanoyl-CoA + NAD+ <=> 3-Oxododecanoyl-CoA + NADH + H+ (R04741, EC 1.1.1.35). Catalysed by 3-hydroxyacyl-CoA dehydrogenase / enoyl-CoA hydratase / 3-hydroxybutyryl-CoA epimerase: KTR9_4411.
(12) 3-Oxododecanoyl-CoA <=> Decanoyl-CoA + Acetyl-CoA. Decanoyl-CoA + Acetyl-CoA <=> CoA + 3-Oxododecanoyl-CoA (R04742, EC 2.3.1.16). Catalysed by acetyl-CoA acyltransferase: KTR9_0376, KTR9_1437, KTR9_1550, KTR9_2584, KTR9_2791, fadA5, fadA6.
(13) Decanoyl-CoA => trans-Dec-2-enoyl-CoA. Decanoyl-CoA + FAD <=> trans-Dec-2-enoyl-CoA + FADH2 (R04754, EC 1.3.3.6, 1.3.8.7, 1.3.8.8). Catalysed by acyl-CoA oxidase: KTR9_0919; acyl-CoA dehydrogenase: KTR9_0548, KTR9_0721, KTR9_0807, KTR9_1148, KTR9_1549, KTR9_3505, KTR9_3769, KTR9_4430, KTR9_4455, KTR9_4552, KTR9_4722; long-chain-acyl-CoA dehydrogenase: KTR9_0374, KTR9_0547, KTR9_1435, KTR9_2889.
(14) trans-Dec-2-enoyl-CoA <=> (S)-Hydroxydecanoyl-CoA. (S)-Hydroxydecanoyl-CoA <=> trans-Dec-2-enoyl-CoA + H2O (R04744, EC 4.2.1.17). Catalysed by enoyl-CoA hydratase: KTR9_0809, KTR9_3312, KTR9_4097; 3-hydroxyacyl-CoA dehydrogenase / enoyl-CoA hydratase / 3-hydroxybutyryl-CoA epimerase: KTR9_4411.
(15) (S)-Hydroxydecanoyl-CoA <=> 3-Oxodecanoyl-CoA. Reaction R04743. No gene is listed for this step.
(16) 3-Oxodecanoyl-CoA <=> Octanoyl-CoA + Acetyl-CoA. Octanoyl-CoA + Acetyl-CoA <=> CoA + 3-Oxodecanoyl-CoA (R03778, EC 2.3.1.16). Catalysed by acetyl-CoA acyltransferase: KTR9_0376, KTR9_1437, KTR9_1550, KTR9_2584, KTR9_2791, fadA5, fadA6.
(17) Octanoyl-CoA => trans-Oct-2-enoyl-CoA. Octanoyl-CoA + FAD <=> trans-Oct-2-enoyl-CoA + FADH2 (R03777, EC 1.3.3.6, 1.3.8.7, 1.3.8.8). Catalysed by acyl-CoA oxidase: KTR9_0919; acyl-CoA dehydrogenase: KTR9_0548, KTR9_0721, KTR9_0807, KTR9_1148, KTR9_1549, KTR9_3505, KTR9_3769, KTR9_4430, KTR9_4455, KTR9_4552, KTR9_4722; long-chain-acyl-CoA dehydrogenase: KTR9_0374, KTR9_0547, KTR9_1435, KTR9_2889.
(18) trans-Oct-2-enoyl-CoA <=> (S)-3-Hydroxyoctanoyl-CoA. (S)-3-Hydroxyoctanoyl-CoA <=> trans-Oct-2-enoyl-CoA + H2O (R04746, EC 4.2.1.17). Catalysed by enoyl-CoA hydratase: KTR9_0809, KTR9_3312, KTR9_4097; 3-hydroxyacyl-CoA dehydrogenase / enoyl-CoA hydratase / 3-hydroxybutyryl-CoA epimerase: KTR9_4411.
(19) (S)-3-Hydroxyoctanoyl-CoA <=> 3-Oxooctanoyl-CoA. (S)-3-Hydroxyoctanoyl-CoA + NAD+ <=> 3-Oxooctanoyl-CoA + NADH + H+ (R04745, EC 1.1.1.35). Catalysed by 3-hydroxyacyl-CoA dehydrogenase / enoyl-CoA hydratase / 3-hydroxybutyryl-CoA epimerase: KTR9_4411.
(20) 3-Oxooctanoyl-CoA <=> Hexanoyl-CoA + Acetyl-CoA. Hexanoyl-CoA + Acetyl-CoA <=> CoA + 3-Oxooctanoyl-CoA (R04747, EC 2.3.1.16). Catalysed by acetyl-CoA acyltransferase: KTR9_0376, KTR9_1437, KTR9_1550, KTR9_2584, KTR9_2791, fadA5, fadA6.
(21) Hexanoyl-CoA => trans-Hex-2-enoyl-CoA. Hexanoyl-CoA + FAD <=> trans-Hex-2-enoyl-CoA + FADH2 (R04751, EC 1.3.3.6, 1.3.8.7, 1.3.8.8). Catalysed by acyl-CoA oxidase: KTR9_0919; acyl-CoA dehydrogenase: KTR9_0548, KTR9_0721, KTR9_0807, KTR9_1148, KTR9_1549, KTR9_3505, KTR9_3769, KTR9_4430, KTR9_4455, KTR9_4552, KTR9_4722; long-chain-acyl-CoA dehydrogenase: KTR9_0374, KTR9_0547, KTR9_1435, KTR9_2889.
(22) trans-Hex-2-enoyl-CoA <=> (S)-Hydroxyhexanoyl-CoA. (S)-Hydroxyhexanoyl-CoA <=> trans-Hex-2-enoyl-CoA + H2O (R04749, EC 4.2.1.17). Catalysed by enoyl-CoA hydratase: KTR9_0809, KTR9_3312, KTR9_4097; 3-hydroxyacyl-CoA dehydrogenase / enoyl-CoA hydratase / 3-hydroxybutyryl-CoA epimerase: KTR9_4411.
(23) (S)-Hydroxyhexanoyl-CoA <=> 3-Oxohexanoyl-CoA. (S)-Hydroxyhexanoyl-CoA + NAD+ <=> 3-Oxohexanoyl-CoA + NADH + H+ (R04748, EC 1.1.1.35). Catalysed by 3-hydroxyacyl-CoA dehydrogenase / enoyl-CoA hydratase / 3-hydroxybutyryl-CoA epimerase: KTR9_4411.
(24) 3-Oxohexanoyl-CoA <=> Butanoyl-CoA + Acetyl-CoA. Acetyl-CoA + Butanoyl-CoA <=> CoA + 3-Oxohexanoyl-CoA (R01177, EC 2.3.1.16, 2.3.1.9). Catalysed by acetyl-CoA C-acetyltransferase: KTR9_0566, KTR9_1441, KTR9_1543, KTR9_1591, KTR9_1885, KTR9_2811, KTR9_2852, KTR9_3400, ltp3 (KTR9_3898), KTR9_4095, KTR9_4297, KTR9_4356, KTR9_4412, fadA5, fadA6; acetyl-CoA acyltransferase: KTR9_0376, KTR9_1437, KTR9_1550, KTR9_2584, KTR9_2791, fadA5, fadA6.
(25) Butanoyl-CoA => Crotonoyl-CoA. Butanoyl-CoA + FAD <=> FADH2 + Crotonoyl-CoA (R01175, EC 1.3.3.6, 1.3.8.7). Catalysed by acyl-CoA oxidase: KTR9_0919; acyl-CoA dehydrogenase: KTR9_0548, KTR9_0721, KTR9_0807, KTR9_1148, KTR9_1549, KTR9_3505, KTR9_3769, KTR9_4430, KTR9_4455, KTR9_4552, KTR9_4722.
(26) Crotonoyl-CoA <=> (S)-3-Hydroxybutanoyl-CoA. (S)-3-Hydroxybutanoyl-CoA <=> Crotonoyl-CoA + H2O (R03026, EC 4.2.1.17). Catalysed by enoyl-CoA hydratase: KTR9_0809, KTR9_3312, KTR9_4097; 3-hydroxyacyl-CoA dehydrogenase / enoyl-CoA hydratase / 3-hydroxybutyryl-CoA epimerase: KTR9_4411.
(27) (S)-3-Hydroxybutanoyl-CoA <=> Acetoacetyl-CoA. (S)-3-Hydroxybutanoyl-CoA + NAD+ <=> Acetoacetyl-CoA + NADH + H+ (R01975, EC 1.1.1.35). Catalysed by 3-hydroxyacyl-CoA dehydrogenase / enoyl-CoA hydratase / 3-hydroxybutyryl-CoA epimerase: KTR9_4411.
(28) Acetoacetyl-CoA <=> Acetyl-CoA. 2 Acetyl-CoA <=> CoA + Acetoacetyl-CoA (R00238, EC 2.3.1.16, 2.3.1.9). Catalysed by acetyl-CoA C-acetyltransferase: KTR9_0566, KTR9_1441, KTR9_1543, KTR9_1591, KTR9_1885, KTR9_2811, KTR9_2852, KTR9_3400, ltp3, KTR9_4095, KTR9_4297, KTR9_4356, KTR9_4412, fadA5, fadA6; acetyl-CoA acyltransferase: KTR9_0376, KTR9_1437, KTR9_1550, KTR9_2584, KTR9_2791, fadA5, fadA6.

## Further reactions
- Hexadecanoic acid <=> Palmitoyl-CoA. ATP + Hexadecanoic acid + CoA <=> AMP + Palmitoyl-CoA + Diphosphate (R01280, EC 6.2.1.3). Catalysed by long-chain-fatty-acid---CoA ligase: KTR9_0304, KTR9_1919, KTR9_2793, KTR9_3036, KTR9_3191.
- (S)-3-Hydroxybutanoyl-CoA <=> (R)-3-Hydroxybutanoyl-CoA (R03276, EC 5.1.2.3). Catalysed by 3-hydroxyacyl-CoA dehydrogenase / enoyl-CoA hydratase / 3-hydroxybutyryl-CoA epimerase: KTR9_4411.
- Acyl-carrier protein + Long-chain fatty acid <=> Long-chain acyl-[acyl-carrier protein]. ATP + Long-chain fatty acid + Acyl-carrier protein <=> AMP + Diphosphate + Long-chain acyl-[acyl-carrier protein] (R01406, EC 6.2.1.20). Catalysed by long-chain-fatty-acid--[acyl-carrier-protein] ligase: KTR9_0505.
- Glutaryl-CoA => Crotonoyl-CoA. Glutaryl-CoA + FAD <=> FADH2 + Crotonoyl-CoA + CO2 (R02487, EC 1.3.8.6). Catalysed by glutaryl-CoA dehydrogenase: KTR9_4132.
- Primary alcohol <=> Aldehyde. Primary alcohol + NAD+ <=> Aldehyde + NADH + H+ (R00623, EC 1.1.1.1). Catalysed by S-(hydroxymethyl)glutathione dehydrogenase / alcohol dehydrogenase: KTR9_3120; alcohol dehydrogenase, propanol-preferring: KTR9_2522, KTR9_4438.
- Aldehyde <=> Fatty acid. Aldehyde + NAD+ + H2O <=> Fatty acid + NADH + H+ (R00631, EC 1.2.1.3). Catalysed by aldehyde dehydrogenase (NAD+): KTR9_0526, KTR9_0555, KTR9_0570, KTR9_0856, KTR9_1017, KTR9_1518, KTR9_2818, KTR9_2839, KTR9_2849, KTR9_3787, KTR9_4345.
- Fatty acid => omega-Hydroxy fatty acid. Fatty acid + Oxygen + 2 Reduced rubredoxin + 2 H+ <=> omega-Hydroxy fatty acid + 2 Oxidized rubredoxin + H2O (R01347, EC 1.14.15.3). Catalysed by alkane 1-monooxygenase: KTR9_2914.
- Oxidized rubredoxin => Reduced rubredoxin. 2 Reduced rubredoxin + NAD+ + H+ <=> 2 Oxidized rubredoxin + NADH (R02000, EC 1.18.1.3). Catalysed by 3-phenylpropionate/trans-cinnamate dioxygenase ferredoxin reductase component: KTR9_1267, KTR9_2843, KTR9_2918, KTR9_5381.
- Reduced rubredoxin + Alkane => Primary alcohol + Oxidized rubredoxin. Alkane + 2 Reduced rubredoxin + Oxygen + 2 H+ <=> 2 Oxidized rubredoxin + Primary alcohol + H2O (R02281, EC 1.14.15.3). Catalysed by alkane 1-monooxygenase: KTR9_2914.

Name of this pathway: Fatty acid degradation - Gordonia sp. KTR9
KEGG pathway gor00071
Class: Metabolism > Lipid metabolism

## Modules complete in this genome
- beta-Oxidation, acyl-CoA synthesis (M00086)
- beta-Oxidation (M00087)
